Pathway: Arginine and proline metabolism - Thermothelomyces thermophilus
KEGG pathway mtm00330
Organism: Thermothelomyces thermophilus (Eukaryotes > Fungi > Ascomycetes > Sordariomycetes)
Derived from the reference map by orthology, which does not show that the pathway is active here.
Class: Metabolism > Amino acid metabolism

## Proline metabolism (module M00972, complete in this genome)
1. L-Ornithine <=> L-Glutamate 5-semialdehyde. L-Ornithine + 2-Oxoglutarate <=> L-Glutamate 5-semialdehyde + L-Glutamate (R00667, EC 2.6.1.13). Catalysed by ornithine--oxo-acid transaminase: MYCTH_2303566.
2. L-Glutamate 5-semialdehyde <=> (S)-1-Pyrroline-5-carboxylate. L-Glutamate 5-semialdehyde <=> (S)-1-Pyrroline-5-carboxylate + H2O (R03314). Non-enzymatic.
3. (S)-1-Pyrroline-5-carboxylate <=> L-Proline. L-Proline + NAD+ <=> (S)-1-Pyrroline-5-carboxylate + NADH + H+ (R01248, EC 1.5.1.2). Catalysed by pyrroline-5-carboxylate reductase: MYCTH_2109970, MYCTH_2303701. Alternatively: L-Proline + NADP+ <=> (S)-1-Pyrroline-5-carboxylate + NADPH + H+ (R01251, EC 1.5.1.2). Catalysed by pyrroline-5-carboxylate reductase: MYCTH_2109970, MYCTH_2303701.
4. L-Proline => (S)-1-Pyrroline-5-carboxylate. L-Proline + Quinone <=> (S)-1-Pyrroline-5-carboxylate + Hydroquinone (R01253, EC 1.5.5.2). Catalysed by proline dehydrogenase: MYCTH_2315754.

## Proline biosynthesis, glutamate => proline (module M00015, complete in this genome)
1. L-Glutamate => L-Glutamyl 5-phosphate. ATP + L-Glutamate <=> ADP + L-Glutamyl 5-phosphate (R00239, EC 2.7.2.11). Catalysed by glutamate 5-kinase: MYCTH_2305269.
2. L-Glutamyl 5-phosphate => L-Glutamate 5-semialdehyde. L-Glutamate 5-semialdehyde + Orthophosphate + NADP+ <=> L-Glutamyl 5-phosphate + NADPH + H+ (R03313, EC 1.2.1.41). Catalysed by glutamate-5-semialdehyde dehydrogenase: MYCTH_2300236.
3. L-Glutamate 5-semialdehyde <=> (S)-1-Pyrroline-5-carboxylate. L-Glutamate 5-semialdehyde <=> (S)-1-Pyrroline-5-carboxylate + H2O (R03314). Non-enzymatic.
4. (S)-1-Pyrroline-5-carboxylate <=> L-Proline. Reaction R01251 (MYCTH_2109970, MYCTH_2303701), as in step 3 of module M00972.

## Polyamine biosynthesis, arginine => ornithine => putrescine (module M00134, complete in this genome)
1. L-Arginine => L-Ornithine. L-Arginine + H2O <=> L-Ornithine + Urea (R00551, EC 3.5.3.1). Catalysed by arginase: MYCTH_2309375.
2. L-Ornithine => Putrescine. L-Ornithine <=> Putrescine + CO2 (R00670, EC 4.1.1.17). Catalysed by ornithine decarboxylase: MYCTH_2300555, MYCTH_2300746.

## Polyamine biosynthesis, arginine => agmatine => putrescine => spermidine (module M00133, partly present)
1. L-Arginine => Agmatine. Reaction R00566. No gene is listed for this step.
2. Agmatine => Putrescine. Reaction R01157. No gene is listed for this step.
3. New starting compound: S-Adenosyl-L-methionine => S-Adenosylmethioninamine. S-Adenosyl-L-methionine + H+ <=> S-Adenosylmethioninamine + CO2 (R00178, EC 4.1.1.50). Catalysed by S-adenosylmethionine decarboxylase: MYCTH_2301712.
4. S-Adenosylmethioninamine + Putrescine => Spermidine. S-Adenosylmethioninamine + Putrescine <=> 5'-Methylthioadenosine + Spermidine (R01920, EC 2.5.1.16). Catalysed by spermidine synthase: MYCTH_2302498.

## Further reactions
  N4-Acetylaminobutanal => 4-Acetamidobutanoate. N4-Acetylaminobutanal + NAD+ + H2O <=> 4-Acetamidobutanoate + NADH + H+ (R05050, EC 1.2.1.3). Catalysed by aldehyde dehydrogenase (NAD+): MYCTH_2140820, MYCTH_2299913, MYCTH_2304244.
  L-Glutamate 5-semialdehyde => L-Glutamate. L-Glutamate 5-semialdehyde + NADP+ + H2O <=> L-Glutamate + NADPH + H+ (R13148, EC 1.2.1.88). Catalysed by 1-pyrroline-5-carboxylate dehydrogenase: MYCTH_2296305.
  4-Aminobutyraldehyde => 4-Aminobutanoate. 4-Aminobutyraldehyde + NADP+ + H2O <=> 4-Aminobutanoate + NADPH + H+ (R01986, EC 1.2.1.3). Catalysed by aldehyde dehydrogenase (NAD+): MYCTH_2140820, MYCTH_2299913, MYCTH_2304244.
  4-Aminobutyraldehyde => 4-Aminobutanoate. 4-Aminobutyraldehyde + NAD+ + H2O <=> 4-Aminobutanoate + NADH + H+ (R02549, EC 1.2.1.3). Catalysed by aldehyde dehydrogenase (NAD+): MYCTH_2140820, MYCTH_2299913, MYCTH_2304244.
  L-Glutamate 5-semialdehyde => L-Glutamate. L-Glutamate 5-semialdehyde + NAD+ + H2O <=> L-Glutamate + NADH + H+ (R00245, EC 1.2.1.88). Catalysed by 1-pyrroline-5-carboxylate dehydrogenase: MYCTH_2296305.
  (S)-1-Pyrroline-5-carboxylate => L-Glutamate. (S)-1-Pyrroline-5-carboxylate + NAD+ + 2 H2O <=> L-Glutamate + NADH + H+ (R00707, EC 1.2.1.88). Catalysed by 1-pyrroline-5-carboxylate dehydrogenase: MYCTH_2296305.
  L-1-Pyrroline-3-hydroxy-5-carboxylate => Hydroxyproline. Hydroxyproline + NAD+ <=> L-1-Pyrroline-3-hydroxy-5-carboxylate + NADH + H+ (R03291, EC 1.5.1.2). Catalysed by pyrroline-5-carboxylate reductase: MYCTH_2109970, MYCTH_2303701.
  L-1-Pyrroline-3-hydroxy-5-carboxylate => Hydroxyproline. Hydroxyproline + NADP+ <=> L-1-Pyrroline-3-hydroxy-5-carboxylate + NADPH + H+ (R03293, EC 1.5.1.2). Catalysed by pyrroline-5-carboxylate reductase: MYCTH_2109970, MYCTH_2303701.
  L-4-Hydroxyglutamate semialdehyde => L-erythro-4-Hydroxyglutamate. L-erythro-4-Hydroxyglutamate + NADH + H+ <=> L-4-Hydroxyglutamate semialdehyde + NAD+ + H2O (R05051, EC 1.2.1.88). Catalysed by 1-pyrroline-5-carboxylate dehydrogenase: MYCTH_2296305.
  L-erythro-4-Hydroxyglutamate => (4R)-4-Hydroxy-2-oxoglutarate. L-erythro-4-Hydroxyglutamate + 2-Oxoglutarate <=> (4R)-4-Hydroxy-2-oxoglutarate + L-Glutamate (R05052, EC 2.6.1.1). Catalysed by aspartate aminotransferase, cytoplasmic: MYCTH_2314321; aspartate aminotransferase, mitochondrial: MYCTH_2313219.
  (4R)-4-Hydroxy-2-oxoglutarate => Glyoxylate + Pyruvate. (4R)-4-Hydroxy-2-oxoglutarate <=> Pyruvate + Glyoxylate (R00471, EC 4.1.3.16). Catalysed by 4-hydroxy-2-oxoglutarate aldolase: MYCTH_82456.
  L-1-Pyrroline-3-hydroxy-5-carboxylate => L-erythro-4-Hydroxyglutamate. L-1-Pyrroline-3-hydroxy-5-carboxylate + NAD+ + 2 H2O <=> L-erythro-4-Hydroxyglutamate + NADH + H+ (R04444, EC 1.2.1.88). Catalysed by 1-pyrroline-5-carboxylate dehydrogenase: MYCTH_2296305.
  L-1-Pyrroline-3-hydroxy-5-carboxylate => L-erythro-4-Hydroxyglutamate. L-1-Pyrroline-3-hydroxy-5-carboxylate + NADP+ + 2 H2O <=> L-erythro-4-Hydroxyglutamate + NADPH + H+ (R04445, EC 1.2.1.88). Catalysed by 1-pyrroline-5-carboxylate dehydrogenase: MYCTH_2296305.
  D-Proline => 1-Pyrroline-2-carboxylate. D-Proline + Oxygen <=> 1-Pyrroline-2-carboxylate + Hydrogen peroxide (R02894, EC 1.4.3.3). Catalysed by D-amino-acid oxidase: MYCTH_2296164, MYCTH_39133, MYCTH_60632.
  trans-3-Hydroxy-L-proline => 1-Pyrroline-2-carboxylate. trans-3-Hydroxy-L-proline <=> 1-Pyrroline-2-carboxylate + H2O (R04374, EC 4.2.1.77). Catalysed by trans-L-3-hydroxyproline dehydratase: MYCTH_2307630.

## Compounds on the reference map, across all species
Peptide; S-Adenosyl-L-methionine; Pyruvate; L-Glutamate; Glyoxylate; L-Arginine; L-Ornithine; Urea; Putrescine; L-Proline; Agmatine; Sarcosine; p-Coumaroyl-CoA; Creatine; Spermidine; 4-Aminobutanoate; Feruloyl-CoA; 5-Aminopentanoate; N-Carbamoylputrescine; L-Aspartate 4-semialdehyde; Nitric oxide; 4-Aminobutyraldehyde; Guanidinoacetate; Spermine; D-Proline; Creatinine; Homocarnosine; 1,3-Diaminopropane; 4-Guanidinobutanoate; N-Carbamoylsarcosine; 5-Amino-2-oxopentanoic acid; S-Adenosylmethioninamine; Hydroxyproline; L-Glutamate 5-semialdehyde; N-Acetyl-L-glutamate 5-semialdehyde; Nopaline; Phosphocreatine; N-Methylhydantoin; 4-Guanidinobutanal; N-Acetylputrescine; 4-Acetamidobutanoate; 4-Guanidinobutanamide; Phosphoguanidinoacetate; L-Glutamyl 5-phosphate; N2-Succinyl-L-arginine; Norspermidine; N2-Succinyl-L-ornithine; 1-Pyrroline-2-carboxylate; 5-Guanidino-2-oxopentanoate; (S)-1-Pyrroline-5-carboxylate; Octopine; L-1-Pyrroline-3-hydroxy-5-carboxylate; trans-3-Hydroxy-L-proline; N-Succinyl-L-glutamate; N-Succinyl-L-glutamate 5-semialdehyde; N(omega)-Hydroxyarginine; N4-Acetylaminobutanal; L-4-Hydroxyglutamate semialdehyde; L-Arginine phosphate; (4R)-4-Hydroxy-2-oxoglutarate; L-erythro-4-Hydroxyglutamate; Feruloylputrescine; gamma-L-Glutamylputrescine; gamma-Glutamyl-gamma-aminobutyraldehyde; 4-(L-gamma-Glutamylamino)butanoate; Carboxyspermidine; Carboxynorspermidine; p-Coumaroylputrescine; cis-3-Hydroxy-L-proline; N1-(3-Aminopropyl)agmatine; N1-[(S)-3-amino-3-carboxypropyl]agmatine

## Modules complete in this genome
  Polyamine biosynthesis, arginine => ornithine => putrescine (M00134)
  Proline biosynthesis, glutamate => proline (M00015)
  Proline degradation, proline => glutamate (M00970)
  Proline metabolism (M00972)

## Related pathways
  Citrate cycle (TCA cycle); Arginine biosynthesis; Alanine, aspartate and glutamate metabolism; Glycine, serine and threonine metabolism; Cysteine and methionine metabolism; Lysine degradation; beta-Alanine metabolism; D-Amino acid metabolism; Glutathione metabolism; Glyoxylate and dicarboxylate metabolism; Butanoate metabolism; Pantothenate and CoA biosynthesis
